A KEGG organism pathway
Organism: Acidithiobacillus ferruginosus (Prokaryotes > Bacteria > other Pseudomonadota > Acidithiobacillus)
Genes are placed on KEGG's reference pathway by orthology. The organism may not use every step.
Only part of this genome's gene assignments is listed here.

## Reactions
D-Glucose 1-phosphate => UDP-glucose. UTP + D-Glucose 1-phosphate <=> Diphosphate + UDP-glucose (R00289, EC 2.7.7.9). Catalysed by UTP--glucose-1-phosphate uridylyltransferase: galU (HF292_002960).

Name of this pathway: Pentose and glucuronate interconversions - Acidithiobacillus ferruginosus
KEGG pathway afer00040
Class: Metabolism > Carbohydrate metabolism
